4-aminobutanoate degradation in Cephalotus follicularis

Class: Amino-acid degradation. Proteins placed by automatic annotation (unreviewed entries).

Member: succinate-semialdehyde dehydrogenase (NAD(+)) (EC 1.2.1.24); succinate-semialdehyde dehydrogenase [NAD(P)(+)] (EC 1.2.1.16). Genes: CFOL_v3_13724 (A0A1Q3BQA6)
  succinate semialdehyde + NAD(+) + H2O = succinate + NADH + 2 H(+) [RHEA:13217]
